UMP biosynthesis via salvage pathway in Microbacterium mangrovi

Class: Pyrimidine metabolism. Proteins placed by automatic annotation (unreviewed entries).

Sub-pathway: UMP from uracil
Step 1 of 1: uracil phosphoribosyltransferase (EC 2.4.2.9). Genes: upp (LK09_18305, A0A0B2A242)
  UMP + diphosphate = 5-phospho-alpha-D-ribose 1-diphosphate + uracil [RHEA:13017]
